# Clade-specific metabolism > Brassicaceae > glucosinolate biosynthesis > methylthioalkylmalate dehydrogenase (IPMDH)

Organism: Micromonas commoda
Source: MapMan bin assignment (PLAZA 5.0)

Genes assigned to this bin (1):
- MCO12G388

Identifier: 30.1.1.4
Parent bin: Clade-specific metabolism > Brassicaceae > glucosinolate biosynthesis
